MapMan bin: Vesicle trafficking > post-Golgi trafficking > target membrane fusion > membrane fusion complexes > Qb-type SNARE components > membrin-group component
Species: Allium sativum
Database: MapMan bin assignment (PLAZA 5.0)
Identifier: 22.3.5.1.2.2
Parent bin: Vesicle trafficking > post-Golgi trafficking > target membrane fusion > membrane fusion complexes > Qb-type SNARE components

Genes assigned to this bin (1):
- Asa8G01602
